Cell cycle organisation > mitosis and meiosis > chromosome segregation > centromere assembly and maintenance > centromere maintenance factor (GIP)
Aquilegia oxysepala, MapMan bin assignment (PLAZA 5.0)

Identifier: 13.3.2.2.2
Parent bin: Cell cycle organisation > mitosis and meiosis > chromosome segregation > centromere assembly and maintenance

Genes assigned to this bin (2):
- Aqoxy3G00212
- Aqoxy3G02929
